Organism: Populus trichocarpa
Source: MapMan bin assignment (PLAZA 5.0)

Genes assigned to this bin (2):
- LOC127904151 (photosystem I assembly protein Ycf4)
- Potri.016G094067

MapMan bin: Photosynthesis > photophosphorylation > photosystem I > assembly and maintenance > assembly factor (YCF4)
Identifier: 1.1.4.3.4
Parent bin: Photosynthesis > photophosphorylation > photosystem I > assembly and maintenance
